Organism: Bacteroides salyersiae CL02T12C01. Proteins placed by automatic annotation (unreviewed entries).

Sub-pathway: glycerone phosphate from L-rhamnose
Step 1 of 3: L-rhamnose isomerase (EC 5.3.1.14). Genes: rhaA (HMPREF1071_00952, I8YYI3)
  L-rhamnopyranose = L-rhamnulose [RHEA:23160]

Pathway: L-rhamnose degradation (carbohydrate degradation) in Bacteroides salyersiae CL02T12C01.
